GMP biosynthesis in Frankia casuarinae

Class: Purine metabolism. Proteins placed by automatic annotation (unreviewed entries).

Sub-pathway: GMP from XMP (L-Gln route)
Step 1 of 1: GMP synthase (glutamine-hydrolyzing) (EC 6.3.5.2). Genes: guaA (Francci3_0645, Q2JFB3)
  XMP + L-glutamine + ATP + H2O = GMP + L-glutamate + AMP + diphosphate + 2 H(+) [RHEA:11680]
